Organism: Aliigemmobacter aestuarii. Proteins placed by automatic annotation (unreviewed entries).

Sub-pathway: XMP from IMP
Step 1 of 1: IMP dehydrogenase (EC 1.1.1.205). Genes: guaB (E7811_12755, A0A4S3MLN6)
  IMP + NAD(+) + H2O = XMP + NADH + H(+) [RHEA:11708]

Pathway: XMP biosynthesis via de novo pathway (purine metabolism) in Aliigemmobacter aestuarii.
